DTTP biosynthesis in Ancylomarina salipaludis

Class: Pyrimidine metabolism. Proteins placed by automatic annotation (unreviewed entries).

Member: thymidylate synthase (EC 2.1.1.45). Genes: thyA (EO244_14705, A0A4Q1JJE7)
  dUMP + (6R)-5,10-methylene-5,6,7,8-tetrahydrofolate = 7,8-dihydrofolate + dTMP [RHEA:12104]
